Organism: Setaria viridis
Source: MapMan bin assignment (PLAZA 5.0)

Genes assigned to this bin (2):
- LOC117860562 (ATP synthase subunit d, mitochondrial)
- LOC117842323 (ATP synthase subunit d, mitochondrial)

MapMan bin: Cellular respiration > oxidative phosphorylation > ATP synthase complex > membrane MF0 subcomplex > subunit d
Identifier: 2.4.6.1.4
Parent bin: Cellular respiration > oxidative phosphorylation > ATP synthase complex > membrane MF0 subcomplex
